One subsystem of EMBL GEMs Streptomyces wuyuanensis CGMCC 4 7042, a genome-scale metabolic model of Streptomyces wuyuanensis CGMCC 4 7042: 5 reactions and 4 genes.
The model file names no subsystems; reactions are grouped by the subsystem or pathway that their identifiers have in BiGG, VMH, KEGG or MetaCyc, so a group may be only a fragment of its pathway.

1. DCTP deaminase, EC 3.5.4.13
   CTP + H+ + H2O → Ammonium + UTP  (cytosol)
   Genes: dcd [WP_093653801_1]

2. Nucleoside-triphosphatase (UTP), EC 3.6.1.5
   H2O + UTP → H+ + Phosphate + UDP  (cytosol)
   Genes: BLT82_RS36010 [WP_093662634_1]

3. ITP:cytidine 5'-phosphotransferase, EC 2.7.1.48
   Cytidine + ITP → CMP + H+ + IDP  (cytosol)
   Genes: BLT82_RS01400 [WP_093651904_1]

4. Thymidylate synthase (FAD dependent), EC 2.1.1.148
   DUMP + H+ + 5,10-Methylenetetrahydrofolate + NADPH → DTMP + NADP+ + 5,6,7,8-Tetrahydrofolate  (cytosol)
   Genes: thyX [WP_093662453_1]

5. Uridine kinase (ITP:Uridine), EC 2.7.1.48
   ITP + Uridine → H+ + IDP + UMP  (cytosol)
   Genes: BLT82_RS01400 [WP_093651904_1]

Subsystem: Pyrimidine metabolism